A KEGG organism pathway
Organism: Streptomyces avermitilis (Prokaryotes > Bacteria > Actinomycetota > Streptomyces)
Genes are placed on KEGG's reference pathway by orthology. The organism may not use every step.

Reactions
* Succinate + Quinone => Fumarate + Hydroquinone. Quinone + Succinate <=> Hydroquinone + Fumarate (R02164, EC 1.3.5.1). Catalysed by succinate dehydrogenase flavoprotein subunit: sdhA1 (SAVERM_3397), sdhA3 (SAVERM_7308), sdhA2 (SAVERM_3181); succinate dehydrogenase iron-sulfur subunit: sdhB1 (SAVERM_3398), sdhB2 (SAVERM_3182), sdhB3 (SAVERM_7309); succinate dehydrogenase cytochrome b subunit: sdhC1 (SAVERM_3395), sdhC2 (SAVERM_7307); succinate dehydrogenase membrane anchor subunit: sdhD (SAVERM_3396).
* Ubiquinone + NADH + H+ => Ubiquinol + NAD+. Ubiquinone + NADH + H+ + 4 H+ <=> Ubiquinol + NAD+ + 4 H+ (R11945, EC 7.1.1.2). Catalysed by NADH-quinone oxidoreductase subunit A: nuoA1 (SAVERM_4837), nuoA2 (SAVERM_4881); NADH-quinone oxidoreductase subunit B: nuoB1 (SAVERM_4838), nuoB2 (SAVERM_4882); NADH-quinone oxidoreductase subunit C: nuoC (SAVERM_4839), SAVERM_4883; NADH-quinone oxidoreductase subunit D: nuoD2 (SAVERM_4678), nuoD1 (SAVERM_4840); NADH-quinone oxidoreductase subunit E: nuoE (SAVERM_4841); NADH-quinone oxidoreductase subunit F: nuoF2 (SAVERM_1835), nuoF1 (SAVERM_4842); NADH-quinone oxidoreductase subunit G: nuoG1 (SAVERM_4843); NADH-quinone oxidoreductase subunit H: nuoH1 (SAVERM_4844), nuoH2 (SAVERM_4884); NADH-quinone oxidoreductase subunit I: nuoI1 (SAVERM_4845), nuoI2 (SAVERM_4885); NADH-quinone oxidoreductase subunit J: nuoJ1 (SAVERM_4846), nuoJ2 (SAVERM_4886); NADH-quinone oxidoreductase subunit K: nuoK1 (SAVERM_4847), nuoK2 (SAVERM_4887); NADH-quinone oxidoreductase subunit L: nuoL1 (SAVERM_4848), nuoL2 (SAVERM_4888); NADH-quinone oxidoreductase subunit M: nuoM1 (SAVERM_4849), nuoM2 (SAVERM_4889); NADH-quinone oxidoreductase subunit N: nuoN1 (SAVERM_4850), nuoN2 (SAVERM_4890).

Other genes on the map
* ndh2 (SAVERM_3529): putative NADH dehydrogenase (complex I) [K03885; EC 1.6.5.9]
* ndh1 (SAVERM_1892): putative NADH dehydrogenase (complex I) [K03885; EC 1.6.5.9]
* ndh3 (SAVERM_4109): putative NADH dehydrogenase (complex I) [K03885; EC 1.6.5.9]
* SAVERM_425: putative oxidoreductase [K03885; EC 1.6.5.9]
* qcrA (SAVERM_6054): putative ubiquinol-cytochrome c reductase iron-sulphur 'Rieske' subunit [K03890; EC 7.1.1.8]
* qcrB (SAVERM_6055): putative cytochrome b subunit [K03891; EC 7.1.1.8]
* qcrC (SAVERM_6053): putative cytochrome c heme-binding subunit [K03889; EC 7.1.1.8]
* ctaB (SAVERM_6316): putative protoheme IX farnesyltransferase (complex IV) [K02257; EC 2.5.1.141]
* SAVERM_6049: putative integral membrane protein [K27109; EC 7.1.1.9]
* ctaE (SAVERM_6052): putative cytochrome c oxidase subunit III (complex IV) [K02276; EC 7.1.1.9]
* ctaD2 (SAVERM_6537): putative cytochrome c oxidase subunit I (complex IV) [K02274; EC 7.1.1.9]
* ctaD1 (SAVERM_6048): putative cytochrome c oxidase subunit I (complex IV) [K02274; EC 7.1.1.9]
* ctaC (SAVERM_6047): putative cytochrome c oxidase subunit II (complex IV) [K02275; EC 7.1.1.9]
* ctaA (SAVERM_6320): putative cytochrome c oxidase subunit XV assembly protein (complex IV) [K02259; EC 1.17.99.9]
* cydA2 (SAVERM_1923): putative cytochrome bd-I oxidase subunit I (cytochrome bd complex) [K00425; EC 7.1.1.7]
* cydA1 (SAVERM_4260): putative cytochrome bd-I oxidase subunit I (cytochrome bd complex) [K00425; EC 7.1.1.7]
* cydB2 (SAVERM_1924): putative cytochrome bd-I oxidase subunit II (cytochrome bd complex) [K00426; EC 7.1.1.7]
* cydB1 (SAVERM_4259): putative cytochrome bd-I oxidase subunit II cytochrome bd complex) [K00426; EC 7.1.1.7]
* atpA (SAVERM_2883): putative F-type proton-transporting ATPase alpha chain [K02111; EC 7.1.2.2, 7.2.2.1]
* atpD (SAVERM_2881): putative F-type proton-transporting ATPase beta chain [K02112; EC 7.1.2.2, 7.2.2.1]
* atpG (SAVERM_2882): putative F-type proton-transporting ATPase gamma chain [K02115]
* atpH (SAVERM_2884): putative F-type proton-transporting ATPase delta chain [K02113]
* atpC (SAVERM_2880): putative F-type proton-transporting ATPase epsilon chain [K02114]
* atpB (SAVERM_2887): putative F-type proton-transporting ATPase a chain [K02108]
* atpF (SAVERM_2885): putative F-type proton-transporting ATPase b chain [K02109]
* atpE (SAVERM_2886): putative F-type proton-transporting ATPase c chain [K02110]
* ppa (SAVERM_4661): putative inorganic pyrophosphatase [K01507; EC 3.6.1.1]
* ppk (SAVERM_4069): putative polyphosphate kinase [K00937; EC 2.7.4.1]
* pvdS (SAVERM_1274): putative regulatory protein [K22468; EC 2.7.4.34]

This pathway is Oxidative phosphorylation - Streptomyces avermitilis.
KEGG pathway sma00190
Class: Metabolism > Energy metabolism

Modules complete in this genome
* NADH:quinone oxidoreductase, prokaryotes (M00144)
* Succinate dehydrogenase, prokaryotes (M00149)
* Cytochrome bc1 complex respiratory unit (M00151)
* Cytochrome c oxidase, prokaryotes (M00155)
* F-type ATPase, prokaryotes and chloroplasts (M00157)
